FAD biosynthesis in Pseudoflavonifractor capillosus ATCC 29799

Class: Cofactor biosynthesis. Proteins placed by automatic annotation (unreviewed entries).

Sub-pathway: FAD from FMN
Step 1 of 1: FAD synthase (EC 2.7.7.2); riboflavin kinase (EC 2.7.1.26). Genes: ribF (BACCAP_01665, A6NTY5)
  FMN + ATP + H(+) = FAD + diphosphate [RHEA:17237]
  riboflavin + ATP = FMN + ADP + H(+) [RHEA:14357]
